Organism: Streptomyces cupreus. Proteins placed by automatic annotation (unreviewed entries).

Sub-pathway: FMN from riboflavin (ATP route)
Step 1 of 1: riboflavin kinase (EC 2.7.1.26); FAD synthase (EC 2.7.7.2). Genes: H4N64_38960 (A0A7X1JBX1)
  riboflavin + ATP = FMN + ADP + H(+) [RHEA:14357]
  FMN + ATP + H(+) = FAD + diphosphate [RHEA:17237]

Pathway: FMN biosynthesis (cofactor biosynthesis) in Streptomyces cupreus.
